Organism: Brassica oleracea
Source: MapMan bin assignment (PLAZA 5.0)

Uroporphyrinogen III decarboxylase (3):
BolC4t21853H BolC4t28337H BolC5t33912H

Coproporphyrinogen III oxidase activities (3):
BolC5t28975H, BolC8t52801H, BolC9t53839H

Protoporphyrinogen oxidase (1):
BolC5t28894H

MapMan bin: Coenzyme metabolism > tetrapyrrol biosynthesis > protoporphyrin IX formation
Identifier: 7.12.4
Parent bin: Coenzyme metabolism > tetrapyrrol biosynthesis
Child terms with annotated genes: Coenzyme metabolism > tetrapyrrol biosynthesis > protoporphyrin IX formation > uroporphyrinogen III decarboxylase (3); Coenzyme metabolism > tetrapyrrol biosynthesis > protoporphyrin IX formation > coproporphyrinogen III oxidase activities (3); Coenzyme metabolism > tetrapyrrol biosynthesis > protoporphyrin IX formation > protoporphyrinogen IX oxidase (1)
